Organism: Utricularia gibba
Source: MapMan bin assignment (PLAZA 5.0)

Genes assigned to this bin (1):
- unitig_746.g26562

MapMan bin: Protein homeostasis > proteolysis > metallopeptidase activities > aminopeptidase activities > M17-class leucyl aminopeptidase (LAP)
Identifier: 19.4.5.6.3
Parent bin: Protein homeostasis > proteolysis > metallopeptidase activities > aminopeptidase activities
